UDP-N-acetyl-alpha-D-glucosamine biosynthesis in Profundibacter amoris

Class: Nucleotide-sugar biosynthesis. Proteins placed by automatic annotation (unreviewed entries).

Sub-pathway: UDP-N-acetyl-alpha-D-glucosamine from N-acetyl-alpha-D-glucosamine 1-phosphate
Step 1 of 1: UDP-N-acetylglucosamine diphosphorylase (EC 2.7.7.23); glucosamine-1-phosphate N-acetyltransferase (EC 2.3.1.157). Genes: glmU (BAR1_05750, A0A347UF56)
  N-acetyl-alpha-D-glucosamine 1-phosphate + UTP + H(+) = UDP-N-acetyl-alpha-D-glucosamine + diphosphate [RHEA:13509]
  alpha-D-glucosamine 1-phosphate + acetyl-CoA = N-acetyl-alpha-D-glucosamine 1-phosphate + CoA + H(+) [RHEA:13725]
